FAD biosynthesis in Corchorus capsularis

Class: Cofactor biosynthesis. Proteins placed by automatic annotation (unreviewed entries).

Other members. Genes: CCACVL1_14638 (A0A1R3I6B6)
